Pathway: Valine, leucine and isoleucine biosynthesis - Fervidibacter sacchari
KEGG pathway fsh00290
Organism: Fervidibacter sacchari (Prokaryotes > Bacteria > Bacteria incertae sedis > Fervidibacter)
Projected from a reference pathway through KEGG orthologs, so not all of it need apply to this organism.
Class: Metabolism > Amino acid metabolism

Valine/isoleucine biosynthesis, pyruvate => valine / 2-oxobutanoate => isoleucine (module M00019, complete in this genome)
1. Pyruvate => (S)-2-Acetolactate. (S)-2-Acetolactate + CO2 <=> 2 Pyruvate (R00226, EC 2.2.1.6). Catalysed by acetolactate synthase I/II/III large subunit: ilvB (Q2T83_16900); acetolactate synthase I/III small subunit: ilvN (Q2T83_12775).
2. (S)-2-Acetolactate <=> 3-Hydroxy-3-methyl-2-oxobutanoic acid (R05071, EC 1.1.1.86). Catalysed by ketol-acid reductoisomerase: ilvC (Q2T83_15705).
3. 3-Hydroxy-3-methyl-2-oxobutanoic acid <=> (R)-2,3-Dihydroxy-3-methylbutanoate. (R)-2,3-Dihydroxy-3-methylbutanoate + NADP+ <=> 3-Hydroxy-3-methyl-2-oxobutanoic acid + NADPH + H+ (R04440, EC 1.1.1.86). Catalysed by ketol-acid reductoisomerase: ilvC.
* Alternative to steps 2-3: (S)-2-Acetolactate => (R)-2,3-Dihydroxy-3-methylbutanoate. (R)-2,3-Dihydroxy-3-methylbutanoate + NADP+ <=> (S)-2-Acetolactate + NADPH + H+ (R04439, EC 1.1.1.86). Catalysed by ketol-acid reductoisomerase: ilvC.
4. (R)-2,3-Dihydroxy-3-methylbutanoate => 3-Methyl-2-oxobutanoic acid. (R)-2,3-Dihydroxy-3-methylbutanoate <=> 3-Methyl-2-oxobutanoic acid + H2O (R04441, EC 4.2.1.9). Catalysed by dihydroxy-acid dehydratase: ilvD (Q2T83_03220).
5. 3-Methyl-2-oxobutanoic acid => L-Valine. L-Valine + 2-Oxoglutarate <=> 3-Methyl-2-oxobutanoic acid + L-Glutamate (R01214, EC 2.6.1.42). Catalysed by branched-chain amino acid aminotransferase: Q2T83_16400, ilvE (Q2T83_17235).
6. New starting compound: 2-Oxobutanoate => (S)-2-Aceto-2-hydroxybutanoate. Pyruvate + 2-Oxobutanoate <=> (S)-2-Aceto-2-hydroxybutanoate + CO2 (R08648, EC 2.2.1.6). Catalysed by acetolactate synthase I/II/III large subunit: ilvB; acetolactate synthase I/III small subunit: ilvN.
7. (S)-2-Aceto-2-hydroxybutanoate <=> (R)-3-Hydroxy-3-methyl-2-oxopentanoate (R05069, EC 1.1.1.86). Catalysed by ketol-acid reductoisomerase: ilvC.
8. (R)-3-Hydroxy-3-methyl-2-oxopentanoate <=> (R)-2,3-Dihydroxy-3-methylpentanoate. (R)-2,3-Dihydroxy-3-methylpentanoate + NADP+ <=> (R)-3-Hydroxy-3-methyl-2-oxopentanoate + NADPH + H+ (R05068, EC 1.1.1.86). Catalysed by ketol-acid reductoisomerase: ilvC.
9. (R)-2,3-Dihydroxy-3-methylpentanoate => (S)-3-Methyl-2-oxopentanoic acid. (R)-2,3-Dihydroxy-3-methylpentanoate <=> (S)-3-Methyl-2-oxopentanoic acid + H2O (R05070, EC 4.2.1.9). Catalysed by dihydroxy-acid dehydratase: ilvD.
10. (S)-3-Methyl-2-oxopentanoic acid => L-Isoleucine. L-Isoleucine + 2-Oxoglutarate <=> (S)-3-Methyl-2-oxopentanoic acid + L-Glutamate (R02199, EC 2.6.1.42). Catalysed by branched-chain amino acid aminotransferase: Q2T83_16400, ilvE.

Leucine biosynthesis, 2-oxoisovalerate => 2-oxoisocaproate (module M00432, complete in this genome)
1. 3-Methyl-2-oxobutanoic acid + Acetyl-CoA => alpha-Isopropylmalate. alpha-Isopropylmalate + CoA <=> Acetyl-CoA + 3-Methyl-2-oxobutanoic acid + H2O (R01213, EC 2.3.3.13). Catalysed by 2-isopropylmalate synthase: cimA (Q2T83_02355), Q2T83_15745.
2. alpha-Isopropylmalate <=> (2R,3S)-3-Isopropylmalate. alpha-Isopropylmalate <=> 2-Isopropylmaleate + H2O (R03968, EC 4.2.1.33). Catalysed by 3-isopropylmalate/(R)-2-methylmalate dehydratase large subunit: leuC (Q2T83_15850); 3-isopropylmalate/(R)-2-methylmalate dehydratase small subunit: leuD (Q2T83_12555). Then: (2R,3S)-3-Isopropylmalate <=> 2-Isopropylmaleate + H2O (R04001, EC 4.2.1.33). Catalysed by 3-isopropylmalate/(R)-2-methylmalate dehydratase large subunit: leuC; 3-isopropylmalate/(R)-2-methylmalate dehydratase small subunit: leuD.
3. (2R,3S)-3-Isopropylmalate => 4-Methyl-2-oxopentanoate. (2R,3S)-3-Isopropylmalate + NAD+ <=> (2S)-2-Isopropyl-3-oxosuccinate + NADH + H+ (R04426, EC 1.1.1.85). Catalysed by 3-isopropylmalate dehydrogenase: Q2T83_02215. Then: 4-Methyl-2-oxopentanoate + CO2 <=> (2S)-2-Isopropyl-3-oxosuccinate (R01652). Non-enzymatic.

Isoleucine biosynthesis, pyruvate => 2-oxobutanoate (module M00535, partly present)
1. Pyruvate => (R)-2-Methylmalate. Reaction R07399. No gene is listed for this step.
2. (R)-2-Methylmalate => 2-Methylmaleate. (R)-2-Methylmalate <=> 2-Methylmaleate + H2O (R03896, EC 4.2.1.35). Catalysed by 3-isopropylmalate/(R)-2-methylmalate dehydratase large subunit: leuC; 3-isopropylmalate/(R)-2-methylmalate dehydratase small subunit: leuD.
3. 2-Methylmaleate => D-erythro-3-Methylmalate. 2-Methylmaleate + H2O <=> D-erythro-3-Methylmalate (R03898, EC 4.2.1.35). Catalysed by 3-isopropylmalate/(R)-2-methylmalate dehydratase large subunit: leuC; 3-isopropylmalate/(R)-2-methylmalate dehydratase small subunit: leuD.
4. D-erythro-3-Methylmalate => 2-Oxobutanoate. 2-Oxobutanoate + CO2 + NADH + H+ <=> D-erythro-3-Methylmalate + NAD+ (R00994, EC 1.1.1.85). Catalysed by 3-isopropylmalate dehydrogenase: Q2T83_02215.

Further reactions
* L-Threonine => 2-Oxobutanoate. L-Threonine <=> 2-Oxobutanoate + Ammonia (R00996, EC 4.3.1.19). Catalysed by threonine dehydratase: Q2T83_13980.
* L-Leucine <=> 4-Methyl-2-oxopentanoate. L-Leucine + 2-Oxoglutarate <=> 4-Methyl-2-oxopentanoate + L-Glutamate (R01090, EC 2.6.1.42). Catalysed by branched-chain amino acid aminotransferase: Q2T83_16400, ilvE.

Modules complete in this genome
* Valine/isoleucine biosynthesis, pyruvate => valine / 2-oxobutanoate => isoleucine (M00019)
* Isoleucine biosynthesis, threonine => 2-oxobutanoate => isoleucine (M00570)
* Leucine biosynthesis, 2-oxoisovalerate => 2-oxoisocaproate (M00432)
